Organism: Eragrostis curvula
Source: MapMan bin assignment (PLAZA 5.0)

Genes assigned to this bin (6):
EJB05_06408, EJB05_11068, EJB05_20218, EJB05_43263, EJB05_45747, EJB05_48738

MapMan bin: Vesicle trafficking > ER export trafficking > protein cargo receptor activities > P24 GPI-anchor protein cargo receptor complex > component p24-delta
Identifier: 22.1.2.1.2
Parent bin: Vesicle trafficking > ER export trafficking > protein cargo receptor activities > P24 GPI-anchor protein cargo receptor complex
